Pathway: Streptomycin biosynthesis - Prevotella sp. oral taxon 299
KEGG pathway pro00521
Organism: Prevotella sp. oral taxon 299 (Prokaryotes > Bacteria > Bacteroidota > Prevotella)
Projected from a reference pathway through KEGG orthologs, so not all of it need apply to this organism.
Class: Metabolism > Biosynthesis of other secondary metabolites

Streptomycin is an aminocyclitol-aminoglycoside antibiotic produced by Streptomyces griseus. Streptomycin consists of aminocyclitol (streptidine), 6-deoxyhexose (streptose), and N-methyl-L-glucosamine moieties, which are formed by independent biosynthetic pathways. All of the moieties are derived from D-glucose. The streptidine moiety is synthesized via myo-inositol, which is then oxidized at C-1 and transaminated to give scyllo-inosamine. After phosphorylation, the compound is transamidinated by arginine. The same procedure is repeated at the C-3 position. The streptose moiety is made from D-glucose via a dTDP-glucose pathway. The exact biosynthetic route for the N-methyl-L-glucosamine moiety is unknown, though the biosynthetic gene cluster have been proposed.

[dTDP-L-Rha biosynthesis, Glc-1P => dTDP-L-Rha (module M00793, complete in this genome)]
(1) D-Glucose 1-phosphate => dTDP-glucose. dTTP + D-Glucose 1-phosphate <=> Diphosphate + dTDP-glucose (R02328, EC 2.7.7.24). Catalysed by glucose-1-phosphate thymidylyltransferase: HMPREF0669_01908.
(2) dTDP-glucose => dTDP-4-oxo-6-deoxy-D-glucose. dTDP-glucose <=> dTDP-4-oxo-6-deoxy-D-glucose + H2O (R06513, EC 4.2.1.46). Catalysed by dTDP-glucose 4,6-dehydratase: HMPREF0669_00449.
(3) dTDP-4-oxo-6-deoxy-D-glucose <=> dTDP-4-dehydro-beta-L-rhamnose (R06514, EC 5.1.3.13). Catalysed by dTDP-4-dehydrorhamnose 3,5-epimerase: HMPREF0669_00521.
(4) dTDP-4-dehydro-beta-L-rhamnose => dTDP-L-rhamnose. dTDP-L-rhamnose + NADP+ <=> dTDP-4-dehydro-beta-L-rhamnose + NADPH + H+ (R02777, EC 1.1.1.133). Catalysed by dTDP-4-dehydrorhamnose reductase: HMPREF0669_01612.

[Further reactions]
D-Glucose 1-phosphate <=> D-Glucose 6-phosphate (R08639, EC 5.4.2.2). Catalysed by phosphoglucomutase: HMPREF0669_00354.
D-Glucose => D-Glucose 6-phosphate. ATP + D-Glucose <=> ADP + D-Glucose 6-phosphate (R00299, EC 2.7.1.2). Catalysed by glucokinase: HMPREF0669_01079, HMPREF0669_01615.

[Compounds on the reference map, across all species]
D-Glucose; D-Glucose 6-phosphate; D-Glucose 1-phosphate; myo-Inositol; Streptomycin; dTDP-4-dehydro-beta-L-rhamnose; 2,4,6/3,5-Pentahydroxycyclohexanone; dTDP-glucose; Streptidine 6-phosphate; Streptomycin 6-phosphate; 1-Amino-1-deoxy-scyllo-inositol; Dihydrostreptomycin 6-phosphate; 1-Amino-1-deoxy-scyllo-inositol 4-phosphate; 1-Guanidino-1-deoxy-scyllo-inositol 4-phosphate; 1D-1-Guanidino-3-amino-1,3-dideoxy-scyllo-inositol; dTDP-L-rhamnose; dTDP-L-dihydrostreptose; 1D-myo-Inositol 3-phosphate; 1-Guanidino-1-deoxy-scyllo-inositol; 1D-1-Guanidino-1-deoxy-3-dehydro-scyllo-inositol; O-(1->4)-alpha-L-Dihydrostreptosyl-streptidine 6-phosphate; NDP-N-methyl-L-glucosamine; N1-Amidinostreptamine 6-phosphate; dTDP-4-oxo-6-deoxy-D-glucose

[Modules complete in this genome]
dTDP-L-Rha biosynthesis, Glc-1P => dTDP-L-Rha (M00793)

[Related pathways]
Polyketide sugar unit biosynthesis
